Organism: Halorubrum saccharovorum DSM 1137. Proteins placed by automatic annotation (unreviewed entries).

Member: pyruvate, water dikinase (EC 2.7.9.2). Genes: C471_12789 (M0DQ20)
  pyruvate + ATP + H2O = phosphoenolpyruvate + AMP + phosphate + 2 H(+) [RHEA:11364]
Member: glucose-6-phosphate isomerase (EC 5.3.1.9). Genes: pgi (C471_05496, M0E3S1)
  alpha-D-glucose 6-phosphate = beta-D-fructose 6-phosphate [RHEA:11816]
Member: triose-phosphate isomerase (EC 5.3.1.1). Genes: tpiA (C471_13271, M0DP84)
  D-glyceraldehyde 3-phosphate = dihydroxyacetone phosphate [RHEA:18585]

Pathway: gluconeogenesis (carbohydrate biosynthesis) in Halorubrum saccharovorum DSM 1137.
